One subsystem of Gut microbiome atlas model msp_0460, a genome-scale metabolic model of unclassified Bacteroides (metagenomic species pangenome msp_0460): 6 reactions.
The model file names no subsystems; reactions are grouped by the subsystem or pathway that their identifiers have in BiGG, VMH, KEGG or MetaCyc, so a group may be only a fragment of its pathway.

- ATP + D-Glucose → ADP + D-glucose-6-phosphate in the cytosol. ATP:D-glucose 6-phosphotransferase (EC 2.7.1.1, 2.7.1.2), no gene assigned.
- NADH + H+ + 2-Inosose → NAD + L-Inositol in the cytosol. myo-Inositol:NAD+ 2-oxidoreductase (EC 1.1.1.18), no gene assigned.
- H2O + Inositol 3-phosphate → Phosphate + H+ + L-Inositol in the cytosol. 1D-myo-Inositol 3-phosphate phosphahydrolase (EC 3.1.3.25), no gene assigned.
- Glucose-1-phosphate + TTP ⇌ PPi + dTDPglucose in the cytosol. dTTP:alpha-D-glucose-1-phosphate thymidylyltransferase (EC 2.7.7.24, 2.7.7.33), no gene assigned.
- dTDPglucose → H2O + dTDP-4-oxo-6-deoxy-D-glucose in the cytosol. dTDPglucose 4,6-hydro-lyase (EC 4.2.1.46), no gene assigned.
- dTDP-4-oxo-6-deoxy-D-glucose ⇌ dTDP-4-oxo-L-rhamnose in the cytosol. dTDP-4-dehydro-6-deoxy-D-glucose 3,5-epimerase (EC 5.1.3.13), no gene assigned.

Subsystem: Streptomycin biosynthesis